Riboflavin biosynthesis in Agromyces atrinae

Class: Cofactor biosynthesis. Proteins placed by automatic annotation (unreviewed entries).

Sub-pathway: 2-hydroxy-3-oxobutyl phosphate from D-ribulose 5-phosphate
Step 1 of 1: 3,4-dihydroxy-2-butanone-4-phosphate synthase (EC 4.1.99.12); GTP cyclohydrolase II (EC 3.5.4.25). Genes: ribA (ESP50_12170, A0A4Q2MA68)
  D-ribulose 5-phosphate = (2S)-2-hydroxy-3-oxobutyl phosphate + formate + H(+) [RHEA:18457]
  GTP + 4 H2O = 2,5-diamino-6-hydroxy-4-(5-phosphoribosylamino)-pyrimidine + formate + 2 phosphate + 3 H(+) [RHEA:23704]

Sub-pathway: 5-amino-6-(D-ribitylamino)uracil from GTP
Step 2 of 4: diaminohydroxyphosphoribosylaminopyrimidine deaminase (EC 3.5.4.26); 5-amino-6-(5-phosphoribosylamino)uracil reductase (EC 1.1.1.193). Genes: ribD (ESP50_12180, A0A4Q2M7X4)
  2,5-diamino-6-hydroxy-4-(5-phosphoribosylamino)-pyrimidine + H2O + H(+) = 5-amino-6-(5-phospho-D-ribosylamino)uracil + NH4(+) [RHEA:21868]
  5-amino-6-(5-phospho-D-ribitylamino)uracil + NADP(+) = 5-amino-6-(5-phospho-D-ribosylamino)uracil + NADPH + H(+) [RHEA:17845]

Sub-pathway: riboflavin from 2-hydroxy-3-oxobutyl phosphate and 5-amino-6-(D-ribitylamino)uracil
Step 1 of 2: 6,7-dimethyl-8-ribityllumazine synthase (EC 2.5.1.78). Genes: ribH (ESP50_12165, A0A4Q2M2G1)
  (2S)-2-hydroxy-3-oxobutyl phosphate + 5-amino-6-(D-ribitylamino)uracil = 6,7-dimethyl-8-(1-D-ribityl)lumazine + phosphate + 2 H2O + H(+) [RHEA:26152]
